Glycerophospholipid metabolism in Thermoanaerobacterium saccharolyticum (strain DSM 8691 / JW/SL-YS485)
Subsystem of Path2Models BMID000000142116, a genome-scale metabolic model of Thermoanaerobacterium saccharolyticum (strain DSM 8691 / JW/SL-YS485). It holds 12 reactions and 12 genes.
The model assigns no subsystems; reactions are grouped by the KEGG pathway of their KEGG reaction, so a group may be only a fragment of its pathway. Arrows are two-way because the pipeline did not curate directions.

1. sn-Glycero-3-phosphoethanolamine glycerophosphohydrolase, EC 3.1.4.2, 3.1.4.46
   H2O + sn-glycero-3-phosphoethanolamine zwitterion <=> H(+) + ethanolamine + sn-glycerol 3-phosphate(2-)  (intracellular)
   Genes: Tsac_1601
   KEGG R01470

2. acyl-CoA:sn-glycerol-3-phosphate 1-O-acyltransferase, EC 2.3.1.15
   CoA + 1-acyl-sn-glycerol 3-phosphate <=> acyl-CoA + sn-glycerol 3-phosphate(2-)  (intracellular)
   Genes: Tsac_1595 or Tsac_1749
   KEGG R00851

3. acyl-CoA:1-acyl-sn-glycerol-3-phosphate 2-O-acyltransferase, EC 2.3.1.51
   a 1,2-diacylglycerol-3-phosphate + CoA <=> 1-acyl-sn-glycerol 3-phosphate + acyl-CoA  (intracellular)
   Genes: Tsac_1068 or Tsac_1876
   KEGG R02241

4. sn-Glycerol-3-phosphate:NAD+ 2-oxidoreductase, EC 1.1.1.261, 1.1.1.8, 1.1.1.94
   H(+) + NADH(2-) + glycerone phosphate <=> sn-glycerol 3-phosphate(2-) + NAD(+)  (intracellular)
   Genes: Tsac_1596
   KEGG R00842

5. sn-Glycerol-3-phosphate:NADP+ 2-oxidoreductase, EC 1.1.1.261, 1.1.1.94
   H(+) + NADPH + glycerone phosphate <=> NADP(+) + sn-glycerol 3-phosphate(2-)  (intracellular)
   Genes: Tsac_1596
   KEGG R00844

6. sn-Glycerol-3-phosphate:(acceptor) 2-oxidoreductase, EC 1.1.5.3, 1.1.99.5
   H(+) + sn-glycerol 3-phosphate(2-) + FAD <=> H(+) + FADH2 + glycerone phosphate  (intracellular)
   Genes: Tsac_0493 or Tsac_1205
   KEGG R00848

7. sn-Glycero-3-phosphocholine glycerophosphohydrolase, EC 3.1.4.2, 3.1.4.46
   H2O + L-alpha-glycerophosphocholine <=> H(+) + sn-glycerol 3-phosphate(2-) + choline  (intracellular)
   Genes: Tsac_1601
   KEGG R01030

8. CDP-diacylglycerol:sn-glycerol-3-phosphate 3-phosphatidyltransferase, EC 2.7.8.5
   H(+) + CMP + 3-(3-sn-phosphatidyl)-sn-glycerol 1-phosphate <=> a CDP-diacylglycerol + sn-glycerol 3-phosphate(2-)  (intracellular)
   Genes: Tsac_1490 or Tsac_1844
   KEGG R01801

9. CTP:phosphatidate cytidyltransferase, EC 2.7.7.41
   H(+) + diphosphate(3-) + a CDP-diacylglycerol <=> H(+) + a 1,2-diacylglycerol-3-phosphate + CTP(3-)  (intracellular)
   Genes: Tsac_1817
   KEGG R01799

10. ATP:1,2-diacylglycerol 3-phosphotransferase, EC 2.7.1.107
   H(+) + a 1,2-diacylglycerol-3-phosphate + ADP <=> ATP + 1,2-diacyl-sn-glycerol  (intracellular)
   Genes: Tsac_2045
   KEGG R02240

11. 1,2-diacyl-sn-glycerol 3-phosphate phosphohydrolase, EC 3.1.3.4, 3.1.3.81
   1,2-diacyl-sn-glycerol + phosphate <=> a 1,2-diacylglycerol-3-phosphate + H2O  (intracellular)
   Genes: Tsac_2045
   KEGG R02239

12. CTP:1,2-diacyl-sn-glycerol 3-phosphotransferase, EC 2.7.1.174
   H(+) + a 1,2-diacylglycerol-3-phosphate + CDP <=> 1,2-diacyl-sn-glycerol + CTP(3-)  (intracellular)
   Genes: Tsac_2045
   KEGG R09944

Genes: Tsac_1068, Tsac_1876, Tsac_1595, Tsac_1749, Tsac_2045, Tsac_1601, Tsac_1596, Tsac_0493, Tsac_1205, Tsac_1817, Tsac_1490, Tsac_1844